Protein translocation > chloroplast > outer envelope TOC translocation system > receptor GTPase (Toc33/Toc34)
Brassica oleracea, MapMan bin assignment (PLAZA 5.0)

Identifier: 23.1.2.3
Parent bin: Protein translocation > chloroplast > outer envelope TOC translocation system

Genes assigned to this bin (4):
- BolC3t12791H
- BolC5t28888H
- BolC8t52853H
- BolC9t59927H
